Solute transport > carrier-mediated transport > DMT superfamily > NST-TPT group > phosphometabolite transporter (TPT/PPT/GPT/XPT)
Asparagus officinalis, MapMan bin assignment (PLAZA 5.0)

Identifier: 24.2.1.1.1
Parent bin: Solute transport > carrier-mediated transport > DMT superfamily > NST-TPT group

Genes assigned to this bin (6):
- evm.TU.AsparagusV1_01.1417.V1.1
- evm.TU.AsparagusV1_01.363.V1.1
- evm.TU.AsparagusV1_04.3467.V1.1
- evm.TU.AsparagusV1_04.46.V1.1
- evm.TU.AsparagusV1_05.2607.V1.1
- evm.TU.AsparagusV1_07.3881.V1.1
